cytokinins 7-N-glucoside biosynthesis (part 2 of 2)

Organism: Oryza sativa japonica Nipponbare
Source: RiceCyc 3.0 (computationally predicted pathway/genome database)

Reaction steps (part 2 of 2):
5. isopentenyladenine + UDP-D-glucose => isopentenyladenine-7-N-glucoside + UDP (EC 2.4.1.-; RXN-4727)
   enzyme: UDP-glycosyltransferase, encoded by LOC_Os11g38650.1 (LOC_OS11G38650.1), LOC_Os11g25990.1 (LOC_OS11G25990.1), LOC_Os11g25730.1 (LOC_OS11G25730.1), LOC_Os11g25454.1 (LOC_OS11G25454.1), LOC_Os11g04860.1 (LOC_OS11G04860.1), LOC_Os10g30560.1 (LOC_OS10G30560.1), LOC_Os10g12120.1 (LOC_OS10G12120.1), LOC_Os10g09990.1 (LOC_OS10G09990.1), LOC_Os10g07970.1 (LOC_OS10G07970.1), LOC_Os09g34270.1 (LOC_OS09G34270.1), LOC_Os09g34250.1 (LOC_OS09G34250.1), LOC_Os09g34230.1 (LOC_OS09G34230.1), LOC_Os09g34214.1 (LOC_OS09G34214.1), LOC_Os09g30980.1 (LOC_OS09G30980.1), LOC_Os09g30510.1 (LOC_OS09G30510.1), LOC_Os09g25580.1 (LOC_OS09G25580.1), LOC_Os09g21170.1 (LOC_OS09G21170.1), LOC_Os09g21160.1 (LOC_OS09G21160.1), LOC_Os09g16090.1 (LOC_OS09G16090.1), LOC_Os09g16030.1 (LOC_OS09G16030.1), LOC_Os09g03140.1 (LOC_OS09G03140.1), LOC_Os08g38160.1 (LOC_OS08G38160.1), LOC_Os08g38130.1 (LOC_OS08G38130.1), LOC_Os08g38110.1 (LOC_OS08G38110.1), LOC_Os08g31200.1 (LOC_OS08G31200.1), LOC_Os08g07270.1 (LOC_OS08G07270.1), LOC_Os08g07200.1 (LOC_OS08G07200.1), LOC_Os08g07180.1 (LOC_OS08G07180.1), LOC_Os08g07170.1 (LOC_OS08G07170.1), LOC_Os07g42970.1 (LOC_OS07G42970.1), LOC_Os07g37690.1 (LOC_OS07G37690.1), LOC_Os07g32630.1 (LOC_OS07G32630.1), LOC_Os07g32620.1 (LOC_OS07G32620.1), LOC_Os07g32070.1 (LOC_OS07G32070.1), LOC_Os07g32060.1 (LOC_OS07G32060.1), LOC_Os07g32010.1 (LOC_OS07G32010.1), LOC_Os07g31960.1 (LOC_OS07G31960.1), LOC_Os07g30760.1 (LOC_OS07G30760.1), LOC_Os07g30690.1 (LOC_OS07G30690.1), LOC_Os07g30620.1 (LOC_OS07G30620.1), LOC_Os07g30610.1 (LOC_OS07G30610.1), LOC_Os07g30469.1 (LOC_OS07G30469.1), LOC_Os07g30369.1 (LOC_OS07G30369.1), LOC_Os07g30330.1 (LOC_OS07G30330.1), LOC_Os07g14630.1 (LOC_OS07G14630.1), LOC_Os07g13940.1 (LOC_OS07G13940.1), LOC_Os07g13810.1 (LOC_OS07G13810.1), LOC_Os07g13800.1 (LOC_OS07G13800.1), LOC_Os07g13770.1 (LOC_OS07G13770.1), LOC_Os07g13660.1 (LOC_OS07G13660.1), LOC_Os07g13634.1 (LOC_OS07G13634.1), LOC_Os07g05420.1 (LOC_OS07G05420.1), LOC_Os06g39270.1 (LOC_OS06G39270.1), LOC_Os06g23560.1 (LOC_OS06G23560.1), LOC_Os06g17260.1 (LOC_OS06G17260.1), LOC_Os06g17250.1 (LOC_OS06G17250.1), LOC_Os06g17140.1 (LOC_OS06G17140.1), LOC_Os06g17120.1 (LOC_OS06G17120.1), LOC_Os06g17090.1 (LOC_OS06G17090.1), LOC_Os06g17020.1 (LOC_OS06G17020.1), LOC_Os06g11720.1 (LOC_OS06G11720.1), LOC_Os06g11710.1 (LOC_OS06G11710.1), LOC_Os06g09240.1 (LOC_OS06G09240.1), LOC_Os05g47950.1 (LOC_OS05G47950.1), LOC_Os05g45200.1 (LOC_OS05G45200.1), LOC_Os05g45180.1 (LOC_OS05G45180.1), LOC_Os05g45170.1 (LOC_OS05G45170.1), LOC_Os05g45150.1 (LOC_OS05G45150.1), LOC_Os05g45140.1 (LOC_OS05G45140.1), LOC_Os05g45110.1 (LOC_OS05G45110.1), LOC_Os05g45100.1 (LOC_OS05G45100.1), LOC_Os05g45090.1 (LOC_OS05G45090.1), LOC_Os05g45080.1 (LOC_OS05G45080.1), LOC_Os05g41400.1 (LOC_OS05G41400.1), LOC_Os05g12450.1 (LOC_OS05G12450.1), LOC_Os05g08510.1 (LOC_OS05G08510.1), LOC_Os05g08490.1 (LOC_OS05G08490.1), LOC_Os05g08480.1 (LOC_OS05G08480.1), LOC_Os04g55680.1 (LOC_OS04G55680.1), LOC_Os04g44354.1 (LOC_OS04G44354.1), LOC_Os04g44250.1 (LOC_OS04G44250.1), LOC_Os04g44240.1 (LOC_OS04G44240.1), LOC_Os04g42690.1 (LOC_OS04G42690.1), LOC_Os04g37820.1 (LOC_OS04G37820.1), LOC_Os04g25980.1 (LOC_OS04G25980.1), LOC_Os04g25970.1 (LOC_OS04G25970.1), LOC_Os04g25800.1 (LOC_OS04G25800.1), LOC_Os04g25490.1 (LOC_OS04G25490.1), LOC_Os04g25440.1 (LOC_OS04G25440.1), LOC_Os04g25380.1 (LOC_OS04G25380.1), LOC_Os04g25370.1 (LOC_OS04G25370.1), LOC_Os04g24850.1 (LOC_OS04G24850.1), LOC_Os04g24110.1 (LOC_OS04G24110.1), LOC_Os04g20540.1 (LOC_OS04G20540.1), LOC_Os04g20474.1 (LOC_OS04G20474.1), LOC_Os04g20400.1 (LOC_OS04G20400.1), LOC_Os04g20330.1 (LOC_OS04G20330.1), LOC_Os04g20260.1 (LOC_OS04G20260.1), LOC_Os04g12980.1 (LOC_OS04G12980.1), LOC_Os04g12970.1 (LOC_OS04G12970.1), LOC_Os04g12960.1 (LOC_OS04G12960.1), LOC_Os04g12950.1 (LOC_OS04G12950.1), LOC_Os04g12720.1 (LOC_OS04G12720.1), LOC_Os04g12710.1 (LOC_OS04G12710.1), LOC_Os04g12690.1 (LOC_OS04G12690.1), LOC_Os04g12678.1 (LOC_OS04G12678.1), LOC_Os03g62480.1 (LOC_OS03G62480.1), LOC_Os03g60960.1 (LOC_OS03G60960.1), LOC_Os03g59990.1 (LOC_OS03G59990.1), LOC_Os03g55050.1 (LOC_OS03G55050.1), LOC_Os03g55040.1 (LOC_OS03G55040.1), LOC_Os03g55030.1 (LOC_OS03G55030.1), LOC_Os03g55020.1 (LOC_OS03G55020.1), LOC_Os03g55010.1 (LOC_OS03G55010.1), LOC_Os03g48740.1 (LOC_OS03G48740.1), LOC_Os03g24430.1 (LOC_OS03G24430.1), LOC_Os03g16140.1 (LOC_OS03G16140.1), LOC_Os03g11560.1 (LOC_OS03G11560.1), LOC_Os03g11350.1 (LOC_OS03G11350.1), LOC_Os02g51930.1 (LOC_OS02G51930.1), LOC_Os02g51910.1 (LOC_OS02G51910.1), LOC_Os02g51900.1 (LOC_OS02G51900.1), LOC_Os02g42280.1 (LOC_OS02G42280.1), LOC_Os02g36840.1 (LOC_OS02G36840.1), LOC_Os02g36830.1 (LOC_OS02G36830.1), LOC_Os02g36810.1 (LOC_OS02G36810.1), LOC_Os02g28900.1 (LOC_OS02G28900.1), LOC_Os02g14680.1 (LOC_OS02G14680.1), LOC_Os02g14630.1 (LOC_OS02G14630.1), LOC_Os02g14590.1 (LOC_OS02G14590.1), LOC_Os02g14570.1 (LOC_OS02G14570.1), LOC_Os02g14540.1 (LOC_OS02G14540.1), LOC_Os02g11700.1 (LOC_OS02G11700.1), LOC_Os02g11680.1 (LOC_OS02G11680.1), LOC_Os02g11640.1 (LOC_OS02G11640.1), LOC_Os02g11130.1 (LOC_OS02G11130.1), LOC_Os02g11110.1 (LOC_OS02G11110.1), LOC_Os02g09510.1 (LOC_OS02G09510.1), LOC_Os01g64910.1 (LOC_OS01G64910.1), LOC_Os01g59110.1 (LOC_OS01G59110.1), LOC_Os01g59100.1 (LOC_OS01G59100.1), LOC_Os01g53460.1 (LOC_OS01G53460.1), LOC_Os01g53430.1 (LOC_OS01G53430.1), LOC_Os01g53420.1 (LOC_OS01G53420.1), LOC_Os01g53390.1 (LOC_OS01G53390.1), LOC_Os01g53370.1 (LOC_OS01G53370.1), LOC_Os01g53350.1 (LOC_OS01G53350.1), LOC_Os01g53330.1 (LOC_OS01G53330.1), LOC_Os01g50200.1 (LOC_OS01G50200.1), LOC_Os01g49240.1 (LOC_OS01G49240.1), LOC_Os01g49230.1 (LOC_OS01G49230.1), LOC_Os01g45140.1 (LOC_OS01G45140.1), LOC_Os01g45110.1 (LOC_OS01G45110.1), LOC_Os01g43280.1 (LOC_OS01G43280.1), LOC_Os01g43270.1 (LOC_OS01G43270.1), LOC_Os01g41450.1 (LOC_OS01G41450.1), LOC_Os01g41430.1 (LOC_OS01G41430.1), LOC_Os01g08440.1 (LOC_OS01G08440.1), LOC_Os01g08110.1 (LOC_OS01G08110.1), LOC_Os01g08100.1 (LOC_OS01G08100.1), LOC_Os01g08090.1 (LOC_OS01G08090.1), LOC_Os01g08080.1 (LOC_OS01G08080.1)
6. dihydrozeatin + UDP-D-glucose => dihydrozeatin-7-N-dihydrozeatin + UDP (EC 2.4.1.-; RXN-4724)
   enzyme: UDP-glycosyltransferase, encoded by LOC_Os11g38650.1 (LOC_OS11G38650.1), LOC_Os11g25990.1 (LOC_OS11G25990.1), LOC_Os11g25730.1 (LOC_OS11G25730.1), LOC_Os11g25454.1 (LOC_OS11G25454.1), LOC_Os11g04860.1 (LOC_OS11G04860.1), LOC_Os10g30560.1 (LOC_OS10G30560.1), LOC_Os10g12120.1 (LOC_OS10G12120.1), LOC_Os10g09990.1 (LOC_OS10G09990.1), LOC_Os10g07970.1 (LOC_OS10G07970.1), LOC_Os09g34270.1 (LOC_OS09G34270.1), LOC_Os09g34250.1 (LOC_OS09G34250.1), LOC_Os09g34230.1 (LOC_OS09G34230.1), LOC_Os09g34214.1 (LOC_OS09G34214.1), LOC_Os09g30980.1 (LOC_OS09G30980.1), LOC_Os09g30510.1 (LOC_OS09G30510.1), LOC_Os09g25580.1 (LOC_OS09G25580.1), LOC_Os09g21170.1 (LOC_OS09G21170.1), LOC_Os09g21160.1 (LOC_OS09G21160.1), LOC_Os09g16090.1 (LOC_OS09G16090.1), LOC_Os09g16030.1 (LOC_OS09G16030.1), LOC_Os09g03140.1 (LOC_OS09G03140.1), LOC_Os08g38160.1 (LOC_OS08G38160.1), LOC_Os08g38130.1 (LOC_OS08G38130.1), LOC_Os08g38110.1 (LOC_OS08G38110.1), LOC_Os08g31200.1 (LOC_OS08G31200.1), LOC_Os08g07270.1 (LOC_OS08G07270.1), LOC_Os08g07200.1 (LOC_OS08G07200.1), LOC_Os08g07180.1 (LOC_OS08G07180.1), LOC_Os08g07170.1 (LOC_OS08G07170.1), LOC_Os07g42970.1 (LOC_OS07G42970.1), LOC_Os07g37690.1 (LOC_OS07G37690.1), LOC_Os07g32630.1 (LOC_OS07G32630.1), LOC_Os07g32620.1 (LOC_OS07G32620.1), LOC_Os07g32070.1 (LOC_OS07G32070.1), LOC_Os07g32060.1 (LOC_OS07G32060.1), LOC_Os07g32010.1 (LOC_OS07G32010.1), LOC_Os07g31960.1 (LOC_OS07G31960.1), LOC_Os07g30760.1 (LOC_OS07G30760.1), LOC_Os07g30690.1 (LOC_OS07G30690.1), LOC_Os07g30620.1 (LOC_OS07G30620.1), LOC_Os07g30610.1 (LOC_OS07G30610.1), LOC_Os07g30469.1 (LOC_OS07G30469.1), LOC_Os07g30369.1 (LOC_OS07G30369.1), LOC_Os07g30330.1 (LOC_OS07G30330.1), LOC_Os07g14630.1 (LOC_OS07G14630.1), LOC_Os07g13940.1 (LOC_OS07G13940.1), LOC_Os07g13810.1 (LOC_OS07G13810.1), LOC_Os07g13800.1 (LOC_OS07G13800.1), LOC_Os07g13770.1 (LOC_OS07G13770.1), LOC_Os07g13660.1 (LOC_OS07G13660.1), LOC_Os07g13634.1 (LOC_OS07G13634.1), LOC_Os07g05420.1 (LOC_OS07G05420.1), LOC_Os06g39270.1 (LOC_OS06G39270.1), LOC_Os06g23560.1 (LOC_OS06G23560.1), LOC_Os06g17260.1 (LOC_OS06G17260.1), LOC_Os06g17250.1 (LOC_OS06G17250.1), LOC_Os06g17140.1 (LOC_OS06G17140.1), LOC_Os06g17120.1 (LOC_OS06G17120.1), LOC_Os06g17090.1 (LOC_OS06G17090.1), LOC_Os06g17020.1 (LOC_OS06G17020.1), LOC_Os06g11720.1 (LOC_OS06G11720.1), LOC_Os06g11710.1 (LOC_OS06G11710.1), LOC_Os06g09240.1 (LOC_OS06G09240.1), LOC_Os05g47950.1 (LOC_OS05G47950.1), LOC_Os05g45200.1 (LOC_OS05G45200.1), LOC_Os05g45180.1 (LOC_OS05G45180.1), LOC_Os05g45170.1 (LOC_OS05G45170.1), LOC_Os05g45150.1 (LOC_OS05G45150.1), LOC_Os05g45140.1 (LOC_OS05G45140.1), LOC_Os05g45110.1 (LOC_OS05G45110.1), LOC_Os05g45100.1 (LOC_OS05G45100.1), LOC_Os05g45090.1 (LOC_OS05G45090.1), LOC_Os05g45080.1 (LOC_OS05G45080.1), LOC_Os05g41400.1 (LOC_OS05G41400.1), LOC_Os05g12450.1 (LOC_OS05G12450.1), LOC_Os05g08510.1 (LOC_OS05G08510.1), LOC_Os05g08490.1 (LOC_OS05G08490.1), LOC_Os05g08480.1 (LOC_OS05G08480.1), LOC_Os04g55680.1 (LOC_OS04G55680.1), LOC_Os04g44354.1 (LOC_OS04G44354.1), LOC_Os04g44250.1 (LOC_OS04G44250.1), LOC_Os04g44240.1 (LOC_OS04G44240.1), LOC_Os04g42690.1 (LOC_OS04G42690.1), LOC_Os04g37820.1 (LOC_OS04G37820.1), LOC_Os04g25980.1 (LOC_OS04G25980.1), LOC_Os04g25970.1 (LOC_OS04G25970.1), LOC_Os04g25800.1 (LOC_OS04G25800.1), LOC_Os04g25490.1 (LOC_OS04G25490.1), LOC_Os04g25440.1 (LOC_OS04G25440.1), LOC_Os04g25380.1 (LOC_OS04G25380.1), LOC_Os04g25370.1 (LOC_OS04G25370.1), LOC_Os04g24850.1 (LOC_OS04G24850.1), LOC_Os04g24110.1 (LOC_OS04G24110.1), LOC_Os04g20540.1 (LOC_OS04G20540.1), LOC_Os04g20474.1 (LOC_OS04G20474.1), LOC_Os04g20400.1 (LOC_OS04G20400.1), LOC_Os04g20330.1 (LOC_OS04G20330.1), LOC_Os04g20260.1 (LOC_OS04G20260.1), LOC_Os04g12980.1 (LOC_OS04G12980.1), LOC_Os04g12970.1 (LOC_OS04G12970.1), LOC_Os04g12960.1 (LOC_OS04G12960.1), LOC_Os04g12950.1 (LOC_OS04G12950.1), LOC_Os04g12720.1 (LOC_OS04G12720.1), LOC_Os04g12710.1 (LOC_OS04G12710.1), LOC_Os04g12690.1 (LOC_OS04G12690.1), LOC_Os04g12678.1 (LOC_OS04G12678.1), LOC_Os03g62480.1 (LOC_OS03G62480.1), LOC_Os03g60960.1 (LOC_OS03G60960.1), LOC_Os03g59990.1 (LOC_OS03G59990.1), LOC_Os03g55050.1 (LOC_OS03G55050.1), LOC_Os03g55040.1 (LOC_OS03G55040.1), LOC_Os03g55030.1 (LOC_OS03G55030.1), LOC_Os03g55020.1 (LOC_OS03G55020.1), LOC_Os03g55010.1 (LOC_OS03G55010.1), LOC_Os03g48740.1 (LOC_OS03G48740.1), LOC_Os03g24430.1 (LOC_OS03G24430.1), LOC_Os03g16140.1 (LOC_OS03G16140.1), LOC_Os03g11560.1 (LOC_OS03G11560.1), LOC_Os03g11350.1 (LOC_OS03G11350.1), LOC_Os02g51930.1 (LOC_OS02G51930.1), LOC_Os02g51910.1 (LOC_OS02G51910.1), LOC_Os02g51900.1 (LOC_OS02G51900.1), LOC_Os02g42280.1 (LOC_OS02G42280.1), LOC_Os02g36840.1 (LOC_OS02G36840.1), LOC_Os02g36830.1 (LOC_OS02G36830.1), LOC_Os02g36810.1 (LOC_OS02G36810.1), LOC_Os02g28900.1 (LOC_OS02G28900.1), LOC_Os02g14680.1 (LOC_OS02G14680.1), LOC_Os02g14630.1 (LOC_OS02G14630.1), LOC_Os02g14590.1 (LOC_OS02G14590.1), LOC_Os02g14570.1 (LOC_OS02G14570.1), LOC_Os02g14540.1 (LOC_OS02G14540.1), LOC_Os02g11700.1 (LOC_OS02G11700.1), LOC_Os02g11680.1 (LOC_OS02G11680.1), LOC_Os02g11640.1 (LOC_OS02G11640.1), LOC_Os02g11130.1 (LOC_OS02G11130.1), LOC_Os02g11110.1 (LOC_OS02G11110.1), LOC_Os02g09510.1 (LOC_OS02G09510.1), LOC_Os01g64910.1 (LOC_OS01G64910.1), LOC_Os01g59110.1 (LOC_OS01G59110.1), LOC_Os01g59100.1 (LOC_OS01G59100.1), LOC_Os01g53460.1 (LOC_OS01G53460.1), LOC_Os01g53430.1 (LOC_OS01G53430.1), LOC_Os01g53420.1 (LOC_OS01G53420.1), LOC_Os01g53390.1 (LOC_OS01G53390.1), LOC_Os01g53370.1 (LOC_OS01G53370.1), LOC_Os01g53350.1 (LOC_OS01G53350.1), LOC_Os01g53330.1 (LOC_OS01G53330.1), LOC_Os01g50200.1 (LOC_OS01G50200.1), LOC_Os01g49240.1 (LOC_OS01G49240.1), LOC_Os01g49230.1 (LOC_OS01G49230.1), LOC_Os01g45140.1 (LOC_OS01G45140.1), LOC_Os01g45110.1 (LOC_OS01G45110.1), LOC_Os01g43280.1 (LOC_OS01G43280.1), LOC_Os01g43270.1 (LOC_OS01G43270.1), LOC_Os01g41450.1 (LOC_OS01G41450.1), LOC_Os01g41430.1 (LOC_OS01G41430.1), LOC_Os01g08440.1 (LOC_OS01G08440.1), LOC_Os01g08110.1 (LOC_OS01G08110.1), LOC_Os01g08100.1 (LOC_OS01G08100.1), LOC_Os01g08090.1 (LOC_OS01G08090.1), LOC_Os01g08080.1 (LOC_OS01G08080.1)
7. trans-zeatin + UDP-D-glucose => trans-zeatin-7-N-glucoside + UDP (EC 2.4.1.-; RXN-4721)
   enzyme: UDP-glycosyltransferase, encoded by LOC_Os11g38650.1 (LOC_OS11G38650.1), LOC_Os11g25990.1 (LOC_OS11G25990.1), LOC_Os11g25730.1 (LOC_OS11G25730.1), LOC_Os11g25454.1 (LOC_OS11G25454.1), LOC_Os11g04860.1 (LOC_OS11G04860.1), LOC_Os10g30560.1 (LOC_OS10G30560.1), LOC_Os10g12120.1 (LOC_OS10G12120.1), LOC_Os10g09990.1 (LOC_OS10G09990.1), LOC_Os10g07970.1 (LOC_OS10G07970.1), LOC_Os09g34270.1 (LOC_OS09G34270.1), LOC_Os09g34250.1 (LOC_OS09G34250.1), LOC_Os09g34230.1 (LOC_OS09G34230.1), LOC_Os09g34214.1 (LOC_OS09G34214.1), LOC_Os09g30980.1 (LOC_OS09G30980.1), LOC_Os09g30510.1 (LOC_OS09G30510.1), LOC_Os09g25580.1 (LOC_OS09G25580.1), LOC_Os09g21170.1 (LOC_OS09G21170.1), LOC_Os09g21160.1 (LOC_OS09G21160.1), LOC_Os09g16090.1 (LOC_OS09G16090.1), LOC_Os09g16030.1 (LOC_OS09G16030.1), LOC_Os09g03140.1 (LOC_OS09G03140.1), LOC_Os08g38160.1 (LOC_OS08G38160.1), LOC_Os08g38130.1 (LOC_OS08G38130.1), LOC_Os08g38110.1 (LOC_OS08G38110.1), LOC_Os08g31200.1 (LOC_OS08G31200.1), LOC_Os08g07270.1 (LOC_OS08G07270.1), LOC_Os08g07200.1 (LOC_OS08G07200.1), LOC_Os08g07180.1 (LOC_OS08G07180.1), LOC_Os08g07170.1 (LOC_OS08G07170.1), LOC_Os07g42970.1 (LOC_OS07G42970.1), LOC_Os07g37690.1 (LOC_OS07G37690.1), LOC_Os07g32630.1 (LOC_OS07G32630.1), LOC_Os07g32620.1 (LOC_OS07G32620.1), LOC_Os07g32070.1 (LOC_OS07G32070.1), LOC_Os07g32060.1 (LOC_OS07G32060.1), LOC_Os07g32010.1 (LOC_OS07G32010.1), LOC_Os07g31960.1 (LOC_OS07G31960.1), LOC_Os07g30760.1 (LOC_OS07G30760.1), LOC_Os07g30690.1 (LOC_OS07G30690.1), LOC_Os07g30620.1 (LOC_OS07G30620.1), LOC_Os07g30610.1 (LOC_OS07G30610.1), LOC_Os07g30469.1 (LOC_OS07G30469.1), LOC_Os07g30369.1 (LOC_OS07G30369.1), LOC_Os07g30330.1 (LOC_OS07G30330.1), LOC_Os07g14630.1 (LOC_OS07G14630.1), LOC_Os07g13940.1 (LOC_OS07G13940.1), LOC_Os07g13810.1 (LOC_OS07G13810.1), LOC_Os07g13800.1 (LOC_OS07G13800.1), LOC_Os07g13770.1 (LOC_OS07G13770.1), LOC_Os07g13660.1 (LOC_OS07G13660.1), LOC_Os07g13634.1 (LOC_OS07G13634.1), LOC_Os07g05420.1 (LOC_OS07G05420.1), LOC_Os06g39270.1 (LOC_OS06G39270.1), LOC_Os06g23560.1 (LOC_OS06G23560.1), LOC_Os06g17260.1 (LOC_OS06G17260.1), LOC_Os06g17250.1 (LOC_OS06G17250.1), LOC_Os06g17140.1 (LOC_OS06G17140.1), LOC_Os06g17120.1 (LOC_OS06G17120.1), LOC_Os06g17090.1 (LOC_OS06G17090.1), LOC_Os06g17020.1 (LOC_OS06G17020.1), LOC_Os06g11720.1 (LOC_OS06G11720.1), LOC_Os06g11710.1 (LOC_OS06G11710.1), LOC_Os06g09240.1 (LOC_OS06G09240.1), LOC_Os05g47950.1 (LOC_OS05G47950.1), LOC_Os05g45200.1 (LOC_OS05G45200.1), LOC_Os05g45180.1 (LOC_OS05G45180.1), LOC_Os05g45170.1 (LOC_OS05G45170.1), LOC_Os05g45150.1 (LOC_OS05G45150.1), LOC_Os05g45140.1 (LOC_OS05G45140.1), LOC_Os05g45110.1 (LOC_OS05G45110.1), LOC_Os05g45100.1 (LOC_OS05G45100.1), LOC_Os05g45090.1 (LOC_OS05G45090.1), LOC_Os05g45080.1 (LOC_OS05G45080.1), LOC_Os05g41400.1 (LOC_OS05G41400.1), LOC_Os05g12450.1 (LOC_OS05G12450.1), LOC_Os05g08510.1 (LOC_OS05G08510.1), LOC_Os05g08490.1 (LOC_OS05G08490.1), LOC_Os05g08480.1 (LOC_OS05G08480.1), LOC_Os04g55680.1 (LOC_OS04G55680.1), LOC_Os04g44354.1 (LOC_OS04G44354.1), LOC_Os04g44250.1 (LOC_OS04G44250.1), LOC_Os04g44240.1 (LOC_OS04G44240.1), LOC_Os04g42690.1 (LOC_OS04G42690.1), LOC_Os04g37820.1 (LOC_OS04G37820.1), LOC_Os04g25980.1 (LOC_OS04G25980.1), LOC_Os04g25970.1 (LOC_OS04G25970.1), LOC_Os04g25800.1 (LOC_OS04G25800.1), LOC_Os04g25490.1 (LOC_OS04G25490.1), LOC_Os04g25440.1 (LOC_OS04G25440.1), LOC_Os04g25380.1 (LOC_OS04G25380.1), LOC_Os04g25370.1 (LOC_OS04G25370.1), LOC_Os04g24850.1 (LOC_OS04G24850.1), LOC_Os04g24110.1 (LOC_OS04G24110.1), LOC_Os04g20540.1 (LOC_OS04G20540.1), LOC_Os04g20474.1 (LOC_OS04G20474.1), LOC_Os04g20400.1 (LOC_OS04G20400.1), LOC_Os04g20330.1 (LOC_OS04G20330.1), LOC_Os04g20260.1 (LOC_OS04G20260.1), LOC_Os04g12980.1 (LOC_OS04G12980.1), LOC_Os04g12970.1 (LOC_OS04G12970.1), LOC_Os04g12960.1 (LOC_OS04G12960.1), LOC_Os04g12950.1 (LOC_OS04G12950.1), LOC_Os04g12720.1 (LOC_OS04G12720.1), LOC_Os04g12710.1 (LOC_OS04G12710.1), LOC_Os04g12690.1 (LOC_OS04G12690.1), LOC_Os04g12678.1 (LOC_OS04G12678.1), LOC_Os03g62480.1 (LOC_OS03G62480.1), LOC_Os03g60960.1 (LOC_OS03G60960.1), LOC_Os03g59990.1 (LOC_OS03G59990.1), LOC_Os03g55050.1 (LOC_OS03G55050.1), LOC_Os03g55040.1 (LOC_OS03G55040.1), LOC_Os03g55030.1 (LOC_OS03G55030.1), LOC_Os03g55020.1 (LOC_OS03G55020.1), LOC_Os03g55010.1 (LOC_OS03G55010.1), LOC_Os03g48740.1 (LOC_OS03G48740.1), LOC_Os03g24430.1 (LOC_OS03G24430.1), LOC_Os03g16140.1 (LOC_OS03G16140.1), LOC_Os03g11560.1 (LOC_OS03G11560.1), LOC_Os03g11350.1 (LOC_OS03G11350.1), LOC_Os02g51930.1 (LOC_OS02G51930.1), LOC_Os02g51910.1 (LOC_OS02G51910.1), LOC_Os02g51900.1 (LOC_OS02G51900.1), LOC_Os02g42280.1 (LOC_OS02G42280.1), LOC_Os02g36840.1 (LOC_OS02G36840.1), LOC_Os02g36830.1 (LOC_OS02G36830.1), LOC_Os02g36810.1 (LOC_OS02G36810.1), LOC_Os02g28900.1 (LOC_OS02G28900.1), LOC_Os02g14680.1 (LOC_OS02G14680.1), LOC_Os02g14630.1 (LOC_OS02G14630.1), LOC_Os02g14590.1 (LOC_OS02G14590.1), LOC_Os02g14570.1 (LOC_OS02G14570.1), LOC_Os02g14540.1 (LOC_OS02G14540.1), LOC_Os02g11700.1 (LOC_OS02G11700.1), LOC_Os02g11680.1 (LOC_OS02G11680.1), LOC_Os02g11640.1 (LOC_OS02G11640.1), LOC_Os02g11130.1 (LOC_OS02G11130.1), LOC_Os02g11110.1 (LOC_OS02G11110.1), LOC_Os02g09510.1 (LOC_OS02G09510.1), LOC_Os01g64910.1 (LOC_OS01G64910.1), LOC_Os01g59110.1 (LOC_OS01G59110.1), LOC_Os01g59100.1 (LOC_OS01G59100.1), LOC_Os01g53460.1 (LOC_OS01G53460.1), LOC_Os01g53430.1 (LOC_OS01G53430.1), LOC_Os01g53420.1 (LOC_OS01G53420.1), LOC_Os01g53390.1 (LOC_OS01G53390.1), LOC_Os01g53370.1 (LOC_OS01G53370.1), LOC_Os01g53350.1 (LOC_OS01G53350.1), LOC_Os01g53330.1 (LOC_OS01G53330.1), LOC_Os01g50200.1 (LOC_OS01G50200.1), LOC_Os01g49240.1 (LOC_OS01G49240.1), LOC_Os01g49230.1 (LOC_OS01G49230.1), LOC_Os01g45140.1 (LOC_OS01G45140.1), LOC_Os01g45110.1 (LOC_OS01G45110.1), LOC_Os01g43280.1 (LOC_OS01G43280.1), LOC_Os01g43270.1 (LOC_OS01G43270.1), LOC_Os01g41450.1 (LOC_OS01G41450.1), LOC_Os01g41430.1 (LOC_OS01G41430.1), LOC_Os01g08440.1 (LOC_OS01G08440.1), LOC_Os01g08110.1 (LOC_OS01G08110.1), LOC_Os01g08100.1 (LOC_OS01G08100.1), LOC_Os01g08090.1 (LOC_OS01G08090.1), LOC_Os01g08080.1 (LOC_OS01G08080.1)

Genes (162): LOC_Os11g38650.1, LOC_Os11g25990.1, LOC_Os11g25730.1, LOC_Os11g25454.1, LOC_Os11g04860.1, LOC_Os10g30560.1, LOC_Os10g12120.1, LOC_Os10g09990.1, LOC_Os10g07970.1, LOC_Os09g34270.1, LOC_Os09g34250.1, LOC_Os09g34230.1, LOC_Os09g34214.1, LOC_Os09g30980.1, LOC_Os09g30510.1, LOC_Os09g25580.1, LOC_Os09g21170.1, LOC_Os09g21160.1, LOC_Os09g16090.1, LOC_Os09g16030.1, LOC_Os09g03140.1, LOC_Os08g38160.1, LOC_Os08g38130.1, LOC_Os08g38110.1, LOC_Os08g31200.1, LOC_Os08g07270.1, LOC_Os08g07200.1, LOC_Os08g07180.1, LOC_Os08g07170.1, LOC_Os07g42970.1, LOC_Os07g37690.1, LOC_Os07g32630.1, LOC_Os07g32620.1, LOC_Os07g32070.1, LOC_Os07g32060.1, LOC_Os07g32010.1, LOC_Os07g31960.1, LOC_Os07g30760.1, LOC_Os07g30690.1, LOC_Os07g30620.1, LOC_Os07g30610.1, LOC_Os07g30469.1, LOC_Os07g30369.1, LOC_Os07g30330.1, LOC_Os07g14630.1, LOC_Os07g13940.1, LOC_Os07g13810.1, LOC_Os07g13800.1, LOC_Os07g13770.1, LOC_Os07g13660.1, LOC_Os07g13634.1, LOC_Os07g05420.1, LOC_Os06g39270.1, LOC_Os06g23560.1, LOC_Os06g17260.1, LOC_Os06g17250.1, LOC_Os06g17140.1, LOC_Os06g17120.1, LOC_Os06g17090.1, LOC_Os06g17020.1, LOC_Os06g11720.1, LOC_Os06g11710.1, LOC_Os06g09240.1, LOC_Os05g47950.1, LOC_Os05g45200.1, LOC_Os05g45180.1, LOC_Os05g45170.1, LOC_Os05g45150.1, LOC_Os05g45140.1, LOC_Os05g45110.1, LOC_Os05g45100.1, LOC_Os05g45090.1, LOC_Os05g45080.1, LOC_Os05g41400.1, LOC_Os05g12450.1, LOC_Os05g08510.1, LOC_Os05g08490.1, LOC_Os05g08480.1, LOC_Os04g55680.1, LOC_Os04g44354.1, LOC_Os04g44250.1, LOC_Os04g44240.1, LOC_Os04g42690.1, LOC_Os04g37820.1, LOC_Os04g25980.1, LOC_Os04g25970.1, LOC_Os04g25800.1, LOC_Os04g25490.1, LOC_Os04g25440.1, LOC_Os04g25380.1, LOC_Os04g25370.1, LOC_Os04g24850.1, LOC_Os04g24110.1, LOC_Os04g20540.1, LOC_Os04g20474.1, LOC_Os04g20400.1, LOC_Os04g20330.1, LOC_Os04g20260.1, LOC_Os04g12980.1, LOC_Os04g12970.1, LOC_Os04g12960.1, LOC_Os04g12950.1, LOC_Os04g12720.1, LOC_Os04g12710.1, LOC_Os04g12690.1, LOC_Os04g12678.1, LOC_Os03g62480.1, LOC_Os03g60960.1, LOC_Os03g59990.1, LOC_Os03g55050.1, LOC_Os03g55040.1, LOC_Os03g55030.1, LOC_Os03g55020.1, LOC_Os03g55010.1, LOC_Os03g48740.1, LOC_Os03g24430.1, LOC_Os03g16140.1, LOC_Os03g11560.1, LOC_Os03g11350.1, LOC_Os02g51930.1, LOC_Os02g51910.1, LOC_Os02g51900.1, LOC_Os02g42280.1, LOC_Os02g36840.1, LOC_Os02g36830.1, LOC_Os02g36810.1, LOC_Os02g28900.1, LOC_Os02g14680.1, LOC_Os02g14630.1, LOC_Os02g14590.1, LOC_Os02g14570.1, LOC_Os02g14540.1, LOC_Os02g11700.1, LOC_Os02g11680.1, LOC_Os02g11640.1, LOC_Os02g11130.1, LOC_Os02g11110.1, LOC_Os02g09510.1, LOC_Os01g64910.1, LOC_Os01g59110.1, LOC_Os01g59100.1, LOC_Os01g53460.1, LOC_Os01g53430.1, LOC_Os01g53420.1, LOC_Os01g53390.1, LOC_Os01g53370.1, LOC_Os01g53350.1, LOC_Os01g53330.1, LOC_Os01g50200.1, LOC_Os01g49240.1, LOC_Os01g49230.1, LOC_Os01g45140.1, LOC_Os01g45110.1, LOC_Os01g43280.1, LOC_Os01g43270.1, LOC_Os01g41450.1, LOC_Os01g41430.1, LOC_Os01g08440.1, LOC_Os01g08110.1, LOC_Os01g08100.1, LOC_Os01g08090.1, LOC_Os01g08080.1
